Organism: Punica granatum
Source: MapMan bin assignment (PLAZA 5.0)

Genes assigned to this bin (2):
- PGR004G1216
- PGR031G3250

MapMan bin: Cell cycle organisation > cell cycle control > regulation > MuvB/DREAM regulatory complexes > component ALY
Identifier: 13.1.2.1.1
Parent bin: Cell cycle organisation > cell cycle control > regulation > MuvB/DREAM regulatory complexes
